A KEGG organism pathway
Organism: Marmota marmota marmota (Alpine marmot) (Eukaryotes > Animals > Mammals > Rodents)
Genes are placed on KEGG's reference pathway by orthology. The organism may not use every step.

Interactions and regulation (reference wiring, genes placed by orthology):
  Egfr activates Shc1/107146439 [SHC1].
  Shc1/107146439 [SHC1] activates Sos1/Sos2.
  Sos1/Sos2 activates Kras.
  Kras activates Braf.
  Braf binds Ywhab group (Ywhab, Ywhaq, Ywhaz, 107139604 [YWHAB_Q_Z], 107150205 [YWHAB_Q_Z]).
  Braf phosphorylates Map2k1.
  Map2k1 phosphorylates Mapk3/Mapk1.
  Mapk3/Mapk1 inhibits Cic, Tle3 group (Tle3, Tle4, Tle2, Tle7, 107148300 [GRO]) and Etv7/Etv6 by phosphorylation.
  Mapk3/Mapk1 phosphorylates Ets1.
  Ets1 induces expression of Prox1.
  Tle3 group represses expression of Nr2e1.
  Cic represses expression of Nr2e1.
  Etv7/Etv6 represses expression of Prox1.
  Rasa1 inhibits Kras.
  Ros1 activates Grb2 and Ptpn11/107136763 [PTPN11].
  Grb2 activates Sos1/Sos2.
  Ptpn11/107136763 [PTPN11] activates Grb2.
  Spry2/107158967 [SPRY2] inhibits Grb2.
  Spry2/107158967 [SPRY2] activates Rasa3.
  Rasa3 inhibits Kras.
  Ppp2ca/Ppp2cb/107137806 [PPP2C] dephosphorylates Ksr2 and Braf.
  Ksr2 binds Ywhab group.
  Cnksr2 activates Braf.
  Cnksr2 binds Samd12/Samd10.
  Ipo7 activates Mapk3/Mapk1.
  Xpo1 inhibits Etv7/Etv6.
  Siah1 binds Tbl1xr1/Tbl1x/107154915 [TBL1].
  Siah1 activates Ube2d3 group (Ube2d3, Ube2d2, Ube2d4, Ube2d1, 107136667 [UBE2D], 107152502 [UBE2D]).
  Frk phosphorylates Dok2.
  Tec phosphorylates Dok2.
  Rreb1 inhibits Jun.
  Jun induces expression of Bmp4, Pfn2 group (Pfn2, Pfn3, Pfn1, 107155637 [PFN]) and Dusp10.
  Dusp10 inhibits Mapk8 group (Mapk8, Mapk10, Mapk9, 107144171 [JNK]) by dephosphorylation.
  Mapk8 group phosphorylates Jun.
  Mapk8 group inhibits Etv7/Etv6 by phosphorylation.
  Etv7/Etv6 represses expression of Bmp4, Pfn2 group and Dusp10.
  Rac1 activates Tnik and Map3k9.
  Tnik phosphorylates Map3k9 and Map3k7.
  Tnik binds Traf6.
  Traf6 binds Map3k7.
  Map3k7 phosphorylates Map2k7 and Map2k4.
  Map2k4 phosphorylates Mapk8 group.
  Map2k7 phosphorylates Mapk8 group.
  Map3k9 phosphorylates Map2k7.
  Ppm1b inhibits Map3k9 and Map3k7 by dephosphorylation.
  Strn/Strn3/Strn4 binds Mapk8 group, Map2k7 and Jun.
  Cyld activates Traf6.
  Tab2 binds Traf6 and Map3k7.
  Map3k4 phosphorylates 107157178 [MAP2K3].
  107157178 [MAP2K3] phosphorylates Mapk14 group (Mapk14, Mapk13, 107134469 [P38], 107134485 [P38], 107160230 [P38]).
  Mapk14 group phosphorylates Atf2 and Mef2a.
  Mapk14 group indirectly induces expression of Tbx2.
  Atf2 induces expression of Duox1/Duox2.
  Mef2a induces expression of Sod2.
  Map3k5 phosphorylates 107157178 [MAP2K3].
  Map3k7 phosphorylates 107157178 [MAP2K3].
  Map3k9 phosphorylates 107157178 [MAP2K3].
  Bmp4 activates Bmpr1b.
  Bmpr1b acts indirectly on Mapk14 group.

Genes:
  Ets1 (107153508): protein C-ets-1 isoform X4 [K02678]
  Sos1 (107137015): son of sevenless homolog 1 [K03099]
  Sos2 (107143517): son of sevenless homolog 2 [K03099]
  Traf6 (107135761): TNF receptor-associated factor 6 [K03175; EC 2.3.2.27]
  Etv7 (107143846): ETS translocation variant 6/7 [K03211]
  Etv6 (107152753): ETS translocation variant 6/7 [K03211]
  Rasa1 (107152337): Ras GTPase-activating protein 1 [K04352]
  Egfr (107146095): epidermal growth factor receptor isoform X1 [K04361; EC 2.7.10.1]
  Grb2 (107157785): growth factor receptor-bound protein 2 [K04364]
  Braf (107149118): serine/threonine-protein kinase B-raf isoform X7 [K04365; EC 2.7.11.1]
  Map2k1 (107138000): dual specificity mitogen-activated protein kinase kinase 1 isoform X1 [K04368; EC 2.7.12.2]
  Mapk3 (107146562): mitogen-activated protein kinase 3 [K04371; EC 2.7.11.24]
  Mapk1 (107154676): mitogen-activated protein kinase 1 [K04371; EC 2.7.11.24]
  107137806: serine/threonine-protein phosphatase 2A catalytic subunit beta isoform-like [K04382; EC 3.1.3.16]
  Ppp2ca (107148131): serine/threonine-protein phosphatase 2A catalytic subunit alpha isoform [K04382; EC 3.1.3.16]
  Ppp2cb (107155364): serine/threonine-protein phosphatase 2A catalytic subunit beta isoform [K04382; EC 3.1.3.16]
  Rac1 (107155970): ras-related C3 botulinum toxin substrate 1 isoform X2 [K04392]
  Tab2 (107156048): TGF-beta-activated kinase 1 and MAP3K7-binding protein 2 isoform X1 [K04404]
  Map3k9 (107148751): mitogen-activated protein kinase kinase kinase 9 isoform X1 [K04417; EC 2.7.11.25]
  Map3k5 (107155636): mitogen-activated protein kinase kinase kinase 5 isoform X1 [K04426; EC 2.7.11.25]
  Map3k7 (107153854): mitogen-activated protein kinase kinase kinase 7 isoform X1 [K04427; EC 2.7.11.25]
  Map3k4 (107153105): mitogen-activated protein kinase kinase kinase 4 isoform X6 [K04428; EC 2.7.11.25]
  Map2k4 (107158053): dual specificity mitogen-activated protein kinase kinase 4 [K04430; EC 2.7.12.2]
  Map2k7 (107157355): dual specificity mitogen-activated protein kinase kinase 7 isoform X1 [K04431; EC 2.7.12.2]
  107157178: dual specificity mitogen-activated protein kinase kinase 3 isoform X1 [K04432; EC 2.7.12.2]
  107144171: LOW QUALITY PROTEIN: mitogen-activated protein kinase 8-like [K04440; EC 2.7.11.24]
  Mapk8 (107153372): mitogen-activated protein kinase 8 isoform X1 [K04440; EC 2.7.11.24]
  Mapk10 (107153644): mitogen-activated protein kinase 10 isoform X1 [K04440; EC 2.7.11.24]
  Mapk9 (107159793): mitogen-activated protein kinase 9 isoform X1 [K04440; EC 2.7.11.24]
  107134469: mitogen-activated protein kinase 12 isoform X1 [K04441; EC 2.7.11.24]
  107134485: mitogen-activated protein kinase 11 [K04441; EC 2.7.11.24]
  Mapk14 (107143838): mitogen-activated protein kinase 14 isoform X1 [K04441; EC 2.7.11.24]
  Mapk13 (107143841): mitogen-activated protein kinase 13 isoform X3 [K04441; EC 2.7.11.24]
  107160230: mitogen-activated protein kinase 12-like isoform X1 [K04441; EC 2.7.11.24]
  Jun (107141712): transcription factor Jun [K04448]
  Atf2 (107136939): LOW QUALITY PROTEIN: cyclic AMP-dependent transcription factor ATF-2 [K04450]
  Ppm1b (107137319): protein phosphatase 1B isoform X1 [K04461; EC 3.1.3.16]
  Tle3 (107137975): groucho [K04497]
  Tle4 (107148299): groucho [K04497]
  107148300: groucho [K04497]
  Tle2 (107157429): groucho [K04497]
  Tle7 (125613124): groucho [K04497]
  Siah1 (107144888): E3 ubiquitin-protein ligase SIAH1 isoform X1 [K04506; EC 2.3.2.27]
  Tbl1xr1 (107149470): transducin (beta)-like 1 [K04508]
  107154915: transducin (beta)-like 1 [K04508]
  Tbl1x (107158744): transducin (beta)-like 1 [K04508]
  Sod2 (107153122): superoxide dismutase [Mn], mitochondrial [K04564; EC 1.15.1.1]
  Bmp4 (107138284): bone morphogenetic protein 4 isoform X1 [K04662]
  Ros1 (107154914): proto-oncogene tyrosine-protein kinase ROS isoform X4 [K05088; EC 2.7.10.1]
  Pfn2 (107143271): profilin-2 [K05759]
  Pfn3 (107144724): profilin-3 [K05759]
  107155637: profilin-2-like [K05759]
  Pfn1 (107159320): profilin-1 [K05759]
  107146439: SHC-transforming protein 1 [K06279]
  Shc1 (107156736): SHC-transforming protein 1 [K06279]
  107136667: ubiquitin-conjugating enzyme E2 D4-like [K06689; EC 2.3.2.23]
  Ube2d3 (107141354): ubiquitin-conjugating enzyme E2 D3 isoform X2 [K06689; EC 2.3.2.23]
  Ube2d2 (107141594): ubiquitin-conjugating enzyme E2 D2 [K06689; EC 2.3.2.23]
  Ube2d4 (107146209): ubiquitin-conjugating enzyme E2 D4 isoform X1 [K06689; EC 2.3.2.23]
  107152502: ubiquitin-conjugating enzyme E2 D2-like [K06689; EC 2.3.2.23]
  Ube2d1 (107158201): ubiquitin-conjugating enzyme E2 D1 [K06689; EC 2.3.2.23]
  107136763: tyrosine-protein phosphatase non-receptor type 11 [K07293; EC 3.1.3.48]
  Ptpn11 (107158652): tyrosine-protein phosphatase non-receptor type 11 isoform X2 [K07293; EC 3.1.3.48]
  Tec (107139220): tyrosine-protein kinase Tec [K07364; EC 2.7.10.2]
  Kras (107152729): GTPase KRas isoform X1 [K07827]
  Nr2e1 (107154301): nuclear receptor subfamily 2 group E member 1 [K08545]
  Cyld (107144875): ubiquitin carboxyl-terminal hydrolase CYLD isoform X3 [K08601; EC 3.4.19.12]
  Tnik (107149485): TRAF2 and NCK-interacting protein kinase isoform X5 [K08840; EC 2.7.11.1]
  Frk (107154702): tyrosine-protein kinase FRK [K08892; EC 2.7.10.2]
  Mef2a (107148462): MADS-box transcription enhancer factor 2A [K09260]
  Tbx2 (107150378): T-box protein 2 [K10176]
  Rasa3 (107140726): Ras GTPase-activating protein 3 [K12380]
  Duox1 (107138131): dual oxidase 1 [K13411; EC 1.6.3.1, 1.11.1.-]
  Duox2 (107138136): dual oxidase 2 isoform X1 [K13411; EC 1.6.3.1, 1.11.1.-]
  Bmpr1b (107141329): bone morphogenetic protein receptor type-1B isoform X1 [K13578; EC 2.7.11.30]
  Xpo1 (107137257): exportin-1 [K14290]
  Ywhab (107136476): 14-3-3 protein beta/theta/zeta [K16197]
  Ywhaq (107137508): 14-3-3 protein beta/theta/zeta [K16197]
  107139604: 14-3-3 protein beta/theta/zeta [K16197]
  Ywhaz (107142838): 14-3-3 protein beta/theta/zeta [K16197]
  107150205: 14-3-3 protein beta/theta/zeta [K16197]
  Spry2 (107153776): protein sprouty homolog 2 [K17383]
  107158967: protein sprouty homolog 2 [K17383]
  Cnksr2 (107144144): connector enhancer of kinase suppressor of Ras 2 [K17536]
  Strn (107137020): striatin 1/3/4 [K17608]
  Strn3 (107143823): striatin 1/3/4 [K17608]
  Strn4 (107151593): striatin 1/3/4 [K17608]
  Ksr2 (107156359): kinase suppressor of Ras 2 [K18529; EC 2.7.11.1]
  Rreb1 (107149228): ras-responsive element-binding protein 1 [K20210]
  Prox1 (107140553): prospero homeobox 1 [K20211]
  Dusp10 (107140525): LOW QUALITY PROTEIN: dual specificity protein phosphatase 10 [K20216; EC 3.1.3.16, 3.1.3.48]
  Ipo7 (107135638): importin-7 [K20223]
  Cic (107151413): capicua transcriptional repressor [K20225]
  Dok2 (107153943): docking protein 2 [K20234]
  Samd12 (107142778): sterile alpha motif domain-containing protein 10/12 [K28209]
  Samd10 (107144571): sterile alpha motif domain-containing protein 10/12 [K28209]

This pathway is MAPK signaling pathway - fly - Marmota marmota marmota (Alpine marmot).
KEGG pathway mmma04013
Class: Environmental Information Processing > Signal transduction
